# Glutathione metabolism - Vibrio ruber
KEGG pathway vru00480
Organism: Vibrio ruber (Prokaryotes > Bacteria > other Gammaproteobacteria > Vibrio)
Genes are placed on KEGG's reference pathway by orthology. The organism may not use every step.
Class: Metabolism > Metabolism of other amino acids

Glutathione biosynthesis, glutamate => glutathione (module M00118, complete in this genome)
Step 1: L-Glutamate => gamma-L-Glutamyl-L-cysteine. ATP + L-Glutamate + L-Cysteine <=> ADP + Orthophosphate + gamma-L-Glutamyl-L-cysteine (R00894, EC 6.3.2.2). Catalysed by glutamate---cysteine ligase: gshA (RND59_09400).
Step 2: gamma-L-Glutamyl-L-cysteine => Glutathione. ATP + gamma-L-Glutamyl-L-cysteine + Glycine <=> ADP + Orthophosphate + Glutathione (R00497, EC 6.3.2.3). Catalysed by glutathione synthase: gshB (RND59_08820).

Further reactions
5-Oxoproline => L-Glutamate. ATP + 5-Oxoproline + 2 H2O <=> ADP + Orthophosphate + L-Glutamate (R00251, EC 3.5.2.9). Catalysed by 5-oxoprolinase (ATP-hydrolysing) subunit A: RND59_17490, RND59_11950; 5-oxoprolinase (ATP-hydrolysing) subunit B: pxpB (RND59_11940); 5-oxoprolinase (ATP-hydrolysing) subunit C: RND59_11945.
NADPH + Glutathione disulfide => NADP+ + Glutathione. 2 Glutathione + NADP+ <=> Glutathione disulfide + NADPH + H+ (R00115, EC 1.8.1.7). Catalysed by glutathione reductase (NADPH): gorA (RND59_05730).
Glutathione => Cys-Gly + L-Glutamate. Glutathione + H2O <=> Cys-Gly + L-Glutamate (R00494, EC 3.4.19.13). Catalysed by gamma-glutamyltranspeptidase / glutathione hydrolase: ggt (RND59_05695).
Cys-Gly => Glycine + L-Cysteine. Cys-Gly + H2O <=> L-Cysteine + Glycine (R00899, EC 3.4.11.1, 3.4.11.2, 3.4.11.23, 3.4.13.-). Catalysed by leucyl aminopeptidase: pepA (RND59_03865); aminopeptidase N: pepN (RND59_13860); dipeptidase D: RND59_10100; PepB aminopeptidase: pepB (RND59_02320).
Glutathione + L-Amino acid => (5-L-Glutamyl)-L-amino acid + Cys-Gly. Glutathione + L-Amino acid <=> Cys-Gly + (5-L-Glutamyl)-L-amino acid (R01262, EC 2.3.2.2). Catalysed by gamma-glutamyltranspeptidase / glutathione hydrolase: ggt.
RX + Glutathione => R-S-Glutathione. RX + Glutathione <=> Halide + R-S-Glutathione (R03522, EC 2.5.1.18). Catalysed by glutathione S-transferase: RND59_17055, RND59_04830, RND59_12895.
R-S-Glutathione => R-S-Cysteinylglycine + L-Glutamate. R-S-Glutathione + H2O <=> R-S-Cysteinylglycine + L-Glutamate (R03916, EC 2.3.2.2). Catalysed by gamma-glutamyltranspeptidase / glutathione hydrolase: ggt.
R-S-Cysteinylglycine => S-Substituted L-cysteine + Glycine. R-S-Cysteinylglycine + H2O <=> S-Substituted L-cysteine + Glycine (R04951, EC 3.4.11.1, 3.4.11.2, 3.4.11.23, 3.4.13.-). Catalysed by leucyl aminopeptidase: pepA; aminopeptidase N: pepN; dipeptidase D: RND59_10100; PepB aminopeptidase: pepB.
Glutathione => Glutathione disulfide. 2 Glutathione + ROOH <=> Glutathione disulfide + H2O + ROH (R12578, EC 1.11.1.27). Catalysed by glutathione-dependent peroxiredoxin: RND59_04635; glutaredoxin/glutathione-dependent peroxiredoxin: RND59_15810.
NADP+ => NADPH. Isocitrate + NADP+ <=> 2-Oxoglutarate + CO2 + NADPH + H+ (R00267, EC 1.1.1.42). Catalysed by isocitrate dehydrogenase: RND59_12350.
NADP+ => NADPH. 6-Phospho-D-gluconate + NADP+ <=> D-Ribulose 5-phosphate + CO2 + NADPH + H+ (R01528, EC 1.1.1.44). Catalysed by 6-phosphogluconate dehydrogenase: gnd (RND59_18885).
NADP+ => NADPH. beta-D-Glucose 6-phosphate + NADP+ <=> D-Glucono-1,5-lactone 6-phosphate + NADPH + H+ (R02736, EC 1.1.1.363, 1.1.1.49). Catalysed by glucose-6-phosphate 1-dehydrogenase: zwf (RND59_18895).
L-Ornithine => Putrescine. L-Ornithine <=> Putrescine + CO2 (R00670, EC 4.1.1.17). Catalysed by ornithine decarboxylase: RND59_17110.
Putrescine => Spermidine. S-Adenosylmethioninamine + Putrescine <=> 5'-Methylthioadenosine + Spermidine (R01920, EC 2.5.1.16). Catalysed by spermidine synthase: RND59_18115.
Cadaverine => Aminopropylcadaverine. S-Adenosylmethioninamine + Cadaverine <=> 5'-Methylthioadenosine + Aminopropylcadaverine (R08359, EC 2.5.1.16). Catalysed by spermidine synthase: RND59_18115.

Modules complete in this genome
Glutathione biosynthesis, glutamate => glutathione (M00118)
